Subunit: DSTN
Organism: Homo sapiens

Predicted complexes listed under this subunit:
DSTN, COX17 [hu.MAP2]
DSTN, ADSS1 [hu.MAP2]
DSTN, PCBD1, TSTD1, GCNT4 [hu.MAP2]